IMP biosynthesis via salvage pathway in Amborella trichopoda

Class: Purine metabolism. Proteins placed by automatic annotation (unreviewed entries).

Sub-pathway: IMP from AMP
Step 1 of 1: AMP deaminase (EC 3.5.4.6). Genes: AMTR_s00002p00259560 (W1P1C2), AMTR_s00007p00152220 (W1PCG3)
  AMP + H2O + H(+) = IMP + NH4(+) [RHEA:14777]

Sub-pathway: IMP from hypoxanthine
Step 1 of 1: hypoxanthine phosphoribosyltransferase (EC 2.4.2.8). Genes: AMTR_s00078p00154070 (W1P1Y3)
  IMP + diphosphate = hypoxanthine + 5-phospho-alpha-D-ribose 1-diphosphate [RHEA:17973]
